Glycolysis in Elizabethkingia anophelis NUHP1

Genome GCF_000495935.2 (Bacteroidota); 11 of 18 orthologous groups present.

- Glk, Glucokinase (COG0837; EC 2.7.1.2): BD94_RS14155 (WP_021348015.1, 346 aa)
- Pgi, Glucose-6-phosphate isomerase (COG0166; EC 5.3.1.9): BD94_RS19165 (WP_024563951.1, 547 aa)
- PfkA, 6-phosphofructokinase, ATP- or PPi-dependent (COG0205; EC 2.7.1.11;EC 2.7.1.90): BD94_RS03640 (WP_009087901.1, 328 aa)
- RbsK, 6-phosphofructokinase, ribokinase family (COG0524; EC 2.7.1.11): BD94_RS00935 (WP_024565424.1, 307 aa), BD94_RS01055 (WP_024564819.1, 328 aa), BD94_RS04990 (WP_024565292.1, 343 aa), BD94_RS06395 (WP_024565100.1, 306 aa), BD94_RS16500 (WP_024565997.1, 296 aa)
- Fba, Fructose bisphosphate aldolase, class II (COG0191; EC 4.1.2.13): BD94_RS19510 (WP_009086701.1, 356 aa)
- TpiA, Triosephosphate isomerase (COG0149; EC 5.3.1.1): BD94_RS05890 (WP_009091457.1, 252 aa)
- GapA, Glyceraldehyde-3-phosphate dehydrogenase (COG0057; EC 1.2.1.12): BD94_RS03635 (WP_009087903.1, 334 aa)
- Pgk, 3-phosphoglycerate kinase (COG0126; EC 2.7.2.3): BD94_RS20070 (WP_021347554.1, 396 aa)
- GpmI, Phosphoglycerate mutase, BPG-independent (COG0696; EC 5.4.2.12): BD94_RS11785 (WP_024564096.1, 507 aa)
- Eno, Enolase (COG0148; EC 4.2.1.11): BD94_RS17885 (WP_009087277.1, 431 aa)
- PykF, Pyruvate kinase (COG0469; EC 2.7.1.40): BD94_RS01655 (WP_021348428.1, 481 aa)
Not found in this genome: Hxk (COG5026), OxdD (COG2140), Pfk2 (COG4809), Fba1 (COG3588), FbaB (COG1830), GpmA (COG0588), ApgM (COG3635)
